Organism: Oropetium thomaeum
Source: MapMan bin assignment (PLAZA 5.0)

TRNA methylthiotransferase (1):
Ot_Chr6_g20870

MapMan bin: RNA processing > RNA modification > methylthiolation
Identifier: 16.5.6
Parent bin: RNA processing > RNA modification
Child terms with annotated genes: RNA processing > RNA modification > methylthiolation > tRNA methylthiotransferase (1)
